Protoheme biosynthesis in Actinokineospora alba

Class: Porphyrin-containing compound metabolism. Proteins placed by automatic annotation (unreviewed entries).

Member: coproporphyrinogen III oxidase (coproporphyrin-forming) (EC 1.3.3.15). Genes: SAMN05192558_102636 (A0A1H0INR5)
  coproporphyrinogen III + 3 O2 = coproporphyrin III + 3 H2O2 [RHEA:43436]
Member: coproporphyrin ferrochelatase (EC 4.99.1.9). Genes: cpfC (SAMN05192558_12020, A0A1H0WDL0)
  Fe-coproporphyrin III + 2 H(+) = coproporphyrin III + Fe(2+) [RHEA:49572]
